One subsystem of EMBL GEMs Halomonas korlensis CGMCC 1 6981, a genome-scale metabolic model of Halomonas korlensis CGMCC 1 6981: 22 reactions and 23 genes.
The model file names no subsystems; reactions are grouped by the subsystem or pathway that their identifiers have in BiGG, VMH, KEGG or MetaCyc, so a group may be only a fragment of its pathway.

reaction | equation | compartment | EC | gene rule | PMID
Adenylosuccinate synthase | L-Aspartate + GTP + IMP => N6-(1,2-Dicarboxyethyl)-AMP + GDP + 2 H+ + Phosphate | cytosol | 6.3.4.4 | WP_089794976.1 | -
Adenylsuccinate lyase | N6-(1,2-Dicarboxyethyl)-AMP <=> AMP + Fumarate | cytosol | 4.3.2.2 | WP_089793408.1 | -
Adenylosuccinate lyase | (S)-2-[5-Amino-1-(5-phospho-D-ribosyl)imidazole-4-carboxamido]succinate <=> 5-Amino-1-(5-Phospho-D-ribosyl)imidazole-4-carboxamide + Fumarate | cytosol | 4.3.2.2 | WP_089793408.1 | -
Phosphoribosylaminoimidazolecarboxamide formyltransferase | 10-Formyltetrahydrofolate + 5-Amino-1-(5-Phospho-D-ribosyl)imidazole-4-carboxamide <=> 5-Formamido-1-(5-phospho-D-ribosyl)imidazole-4-carboxamide + 5,6,7,8-Tetrahydrofolate | cytosol | 2.1.2.3 | WP_089792443.1 | -
IMP cyclohydrolase | H2O + IMP <=> 5-Formamido-1-(5-phospho-D-ribosyl)imidazole-4-carboxamide | cytosol | 3.5.4.10 | WP_089792443.1 | -
Phosphoribosylglycinamide formyltransferase | 10-Formyltetrahydrofolate + N1-(5-Phospho-D-ribosyl)glycinamide <=> N2-Formyl-N1-(5-phospho-D-ribosyl)glycinamide + H+ + 5,6,7,8-Tetrahydrofolate | cytosol | 2.1.2.2 | WP_089792137.1 | -
Phosphoribosylformylglycinamidine synthase | ATP + N2-Formyl-N1-(5-phospho-D-ribosyl)glycinamide + L-Glutamine + H2O => ADP + 2-(Formamido)-N1-(5-phospho-D-ribosyl)acetamidine + L-Glutamate + H+ + Phosphate | cytosol | 6.3.5.3 | WP_089794243.1 | -
Phosphoribosylaminoimidazole synthase | ATP + 2-(Formamido)-N1-(5-phospho-D-ribosyl)acetamidine => ADP + 5-amino-1-(5-phospho-D-ribosyl)imidazole + 2 H+ + Phosphate | cytosol | 6.3.3.1 | WP_089792135.1 | -
Aspartate carbamoyltransferase | L-Aspartate + Carbamoyl phosphate => N-Carbamoyl-L-aspartate + H+ + Phosphate | cytosol | 2.1.3.2 | WP_089793832.1 | -
Dihydroorotase | (S)-Dihydroorotate + H2O <=> N-Carbamoyl-L-aspartate + H+ | cytosol | 3.5.2.3 | WP_089793974.1 or WP_089796897.1 | -
CTP synthase (glutamine) | ATP + L-Glutamine + H2O + UTP => ADP + CTP + L-Glutamate + 2 H+ + Phosphate | cytosol | 6.3.4.2 | WP_089794506.1 | -
Dihydoorotic acid dehydrogenase (quinone8) | (S)-Dihydroorotate + Ubiquinone-8 => Orotate + Ubiquinol-8 | cytosol | - | WP_089792753.1 | -
Orotate phosphoribosyltransferase | Orotidine 5'-phosphate + Diphosphate <=> Orotate + 5-Phospho-alpha-D-ribose 1-diphosphate | cytosol | 2.4.2.10 | WP_089794174.1 | -
Glutamine phosphoribosyldiphosphate amidotransferase | L-Glutamine + H2O + 5-Phospho-alpha-D-ribose 1-diphosphate => L-Glutamate + Diphosphate + 5-Phospho-beta-D-ribosylamine | cytosol | 2.4.2.14 | WP_089792242.1 | -
Phosphoribosylglycinamide synthase | ATP + Glycine + 5-Phospho-beta-D-ribosylamine <=> ADP + N1-(5-Phospho-D-ribosyl)glycinamide + H+ + Phosphate | cytosol | 6.3.4.13 | WP_089796609.1 | -
Dihydroorotic acid (menaquinone-8) | (S)-Dihydroorotate + Menaquinone 8 => Menaquinol 8 + Orotate | cytosol | - | WP_089792753.1 | -
Dihydoorotic acid dehydrogenase  irreversible | (S)-Dihydroorotate + O2 => Hydrogen peroxide + Orotate | cytosol | 1.3.99.11 | WP_089792753.1 | -
IMP dehydrogenase | H2O + IMP + NAD+ => H+ + NADH + Xanthosine 5'-phosphate | cytosol | 1.1.1.205 | WP_089792099.1 or WP_089792950.1 or WP_089794413.1 or WP_089795194.1 | -
GMP synthase | ATP + Ammonium + Xanthosine 5'-phosphate => AMP + GMP + 2 H+ + Diphosphate | cytosol | 6.3.5.2 | WP_089796142.1 or WP_089796367.1 | -
GMP synthase | ATP + L-Glutamine + H2O + Xanthosine 5'-phosphate => AMP + L-Glutamate + GMP + 2 H+ + Diphosphate | cytosol | 6.3.5.2 | WP_089794411.1 or WP_089796142.1 or WP_089796367.1 | -
Orotidine-5'-phosphate decarboxylase | H+ + Orotidine 5'-phosphate => CO2 + UMP | cytosol | 4.1.1.23 | WP_089795742.1 | -
Phosphoribosylaminoimidazolesuccinocarboxamide synthase | 5-amino-1-(5-phospho-D-ribosyl)imidazole-4-carboxylate + L-Aspartate + ATP => (S)-2-[5-Amino-1-(5-phospho-D-ribosyl)imidazole-4-carboxamido]succinate + ADP + H+ + Phosphate | cytosol | 6.3.2.6 | WP_089796684.1 | -

Genes: WP_089793408.1, WP_089794976.1, WP_089792443.1, WP_089793832.1, WP_089794506.1, WP_089792753.1, WP_089793974.1, WP_089796897.1, WP_089792137.1, WP_089792242.1, WP_089796142.1, WP_089796367.1, WP_089794411.1, WP_089792099.1, WP_089792950.1, WP_089794413.1, WP_089795194.1, WP_089795742.1, WP_089794174.1, WP_089796609.1, WP_089792135.1, WP_089796684.1, WP_089794243.1

Subsystem: Purine and Pyrimidine Biosynthesis